# Epha5
Organism: Rattus norvegicus (translated from human by orthology)
Identifier: F1M7W0

Regulation collected from pathway and interaction resources:
- A6J6E9 activates Epha5 [CellCall, CellChatDB, CellPhoneDB, CellTalkDB, DLRP, Fantom5, HPMR, HPRD, ICELLNET, Ramilowski2015, SIGNOR, SignaLink3, Wang, connectomeDB2020, iTALK; PMID 15114347, 10607706, 8755474, 9330863, 24003208, 11114742, 23331499, 9576626]
- Efna2 activates Epha5 [CellCall, CellChatDB, CellPhoneDB, CellTalkDB, DLRP, Fantom5, HPMR, HPRD, ICELLNET, Ramilowski2015, SIGNOR, STRING, SignaLink3, Wang, connectomeDB2020, iTALK; PMID 15114347, 10531456, 9330863, 24003208, 11114742, 10072375, 23331499, 9576626]
- Efna5 activates Epha5 [CellCall, CellChatDB, CellPhoneDB, CellTalkDB, DLRP, Fantom5, HPMR, HPRD, ICELLNET, Ramilowski2015, SIGNOR, STRING, SignaLink3, Wang, connectomeDB2020, iTALK; PMID 15114347, 10531456, 9330863, 24003208, 11114742, 18988627, 23331499, 9267020]
- Efna1 activates Epha5 [CellCall, CellChatDB, CellPhoneDB, CellTalkDB, DLRP, Fantom5, HPMR, HPRD, ICELLNET, Ramilowski2015, SIGNOR, STRING, SignaLink3, Wang, connectomeDB2020, iTALK; PMID 15114347, 8755474, 9330863, 24003208, 11114742, 9576626, 23331499]
- Efna3 activates Epha5 [CellCall, CellChatDB, CellPhoneDB, CellTalkDB, DLRP, Fantom5, HPMR, HPRD, ICELLNET, Ramilowski2015, SIGNOR, SignaLink3, Wang, connectomeDB2020, iTALK; PMID 15114347, 10516308, 9330863, 24003208, 11114742, 23331499, 9576626]
- A0A0G2JSI8 regulates transcription of Epha5 [HTRIdb; PMID 20610535]
- A6JLE7 induces transcription of Epha5 [Pavlidis2021; PMID 24803655]
- Nfia induces transcription of Epha5 [SIGNOR; PMID 31838646]
- Nfix induces transcription of Epha5 [SIGNOR; PMID 31838646]